Selenocysteinyl-tRNA(Sec) biosynthesis in Fusarium anthophilum

Class: Aminoacyl-tRNA biosynthesis. Proteins placed by automatic annotation (unreviewed entries).

Other members. Genes: FANTH_4198 (A0A8H4ZQY8), FANTH_13868 (A0A8H5DP95), FANTH_6897 (A0A8H5E4M9)
